Target: Shc3
Organism: Mus musculus (translated from human by orthology)
Evidence: text mining, prediction, high-throughput screens or automatic expansion of pathway diagrams; not curated as such by hand
Identifier: Q61120
Protein name: SHC-transforming protein 3

Text-mined or predicted regulation:
- Transcription factors without a cited paper, each regulates transcription of Shc3: Cebpa, Ctcf, Egr1, Esr1, Fos, Foxa1, Gata2, Gata3, Hnf4a, Stat1, Tfap2c, Znf263 [PAZAR, DoRothEA confidence D]; Clock, Ncoa2 [ReMap, DoRothEA confidence D]